# Protein translocation > mitochondrion > inner mitochondrion membrane TIM22 insertion system > component Tim10

Organism: Populus trichocarpa
Source: MapMan bin assignment (PLAZA 5.0)

Genes assigned to this bin (2):
- LOC7481508 (mitochondrial import inner membrane translocase subunit TIM10)
- LOC7478561 (mitochondrial import inner membrane translocase subunit TIM10)

Identifier: 23.2.4.4
Parent bin: Protein translocation > mitochondrion > inner mitochondrion membrane TIM22 insertion system
